Target: Reg4
Organism: Mus musculus (translated from human by orthology)
Identifier: Q9D8G5
Protein name: Regenerating islet-derived protein 4

Regulation collected from pathway and interaction resources:
Ar (Androgen receptor) regulates transcription of Reg4 [HTRIdb; PMID 20610535]
Cdx2 (Homeobox protein CDX-2) induces transcription of Reg4 [ARACNe-GTEx, ExTRI, HOCOMOCO, KEGG, NTNU.Curated, TRRUST, DoRothEA confidence A; PMID 23133598]
E2f4 (Transcription factor E2F4) regulates transcription of Reg4 [HTRIdb; PMID 17531812]
Gli1 (Transcription activator GLI1) induces transcription of Reg4 [ExTRI, NTNU.Curated, Pavlidis2021; PMID 21494603]
Tsg101 (Tumor susceptibility gene 101 protein) represses transcription of Reg4 [TRRUST; PMID 18643869]